Thiamine metabolism - Pseudolactococcus piscium
KEGG pathway lpk00730
Organism: Pseudolactococcus piscium (Prokaryotes > Bacteria > Bacilli > Pseudolactococcus)
Derived from the reference map by orthology, which does not show that the pathway is active here.
Class: Metabolism > Metabolism of cofactors and vitamins

## Reactions
* Adenylyl-[sulfur-carrier protein] => Thiocarboxy-[sulfur-carrier protein]. [Enzyme]-S-sulfanylcysteine + Adenylyl-[sulfur-carrier protein] + Reduced acceptor <=> AMP + Thiocarboxy-[sulfur-carrier protein] + [Enzyme]-cysteine + Acceptor (R07461, EC 2.8.1.4). Catalysed by tRNA uracil 4-sulfurtransferase: thiI (LACPI_2118).
* Thiamin monophosphate => Thiamine. Thiamin monophosphate + H2O <=> Thiamine + Orthophosphate (R02135, EC 3.1.3.100). Catalysed by ribosome biogenesis GTPase / thiamine phosphate phosphatase: rsgA (LACPI_0570).
* Thiamine => Thiamin diphosphate. ATP + Thiamine <=> AMP + Thiamin diphosphate (R00619, EC 2.7.6.2). Catalysed by thiamine pyrophosphokinase: LACPI_1434.
* Thiamin diphosphate => Thiamin monophosphate. Thiamin diphosphate + H2O <=> Thiamin monophosphate + Orthophosphate (R00615, EC 3.6.1.-). Catalysed by ribosome biogenesis GTPase / thiamine phosphate phosphatase: rsgA.
* Thiamin diphosphate => Thiamin triphosphate. Thiamin diphosphate + ADP <=> Thiamin triphosphate + AMP (R11319, EC 2.7.4.3). Catalysed by adenylate kinase: LACPI_0269.
* [Enzyme]-cysteine + L-Cysteine => [Enzyme]-S-sulfanylcysteine. [Enzyme]-cysteine + L-Cysteine <=> [Enzyme]-S-sulfanylcysteine + L-Alanine (R07460, EC 2.8.1.7). Catalysed by cysteine desulfurase: nifS (LACPI_2119), iscS (LACPI_0592).
